A KEGG organism pathway
Organism: Pseudomonas hygromyciniae (Prokaryotes > Bacteria > other Gammaproteobacteria > Pseudomonas)
Projected from a reference pathway through KEGG orthologs, so not all of it need apply to this organism.
Only part of this genome's gene assignments is listed here.

Reaction sequence 1 (genes listed for only part of it)
1) L-Glutamate => 4-Aminobutanoate. Reaction R00261.
2) 4-Aminobutanoate <=> Succinate semialdehyde. 4-Aminobutanoate + 2-Oxoglutarate <=> Succinate semialdehyde + L-Glutamate (R01648, EC 2.6.1.19). Catalysed by 4-aminobutyrate aminotransferase / (S)-3-amino-2-methylpropionate transaminase / 5-aminovalerate transaminase: JTY93_21190; 5-aminovalerate/4-aminobutyrate aminotransferase: gabT (JTY93_00835).
3) Succinate semialdehyde => Succinate. Succinate semialdehyde + NAD+ + H2O <=> Succinate + NADH + H+ (R00713, EC 1.2.1.16). Catalysed by succinate-semialdehyde dehydrogenase / glutarate-semialdehyde dehydrogenase: gabD (JTY93_00830). Alternatively: Succinate semialdehyde + NADP+ + H2O <=> Succinate + NADPH + H+ (R00714, EC 1.2.1.16, 1.2.1.79). Catalysed by succinate-semialdehyde dehydrogenase / glutarate-semialdehyde dehydrogenase: gabD.

Further reactions
  Acetyl-CoA <=> Acetoacetyl-CoA. 2 Acetyl-CoA <=> CoA + Acetoacetyl-CoA (R00238, EC 2.3.1.9). Catalysed by acetyl-CoA C-acetyltransferase: JTY93_18940.
  Acetoacetate <=> (R)-3-Hydroxybutanoate. (R)-3-Hydroxybutanoate + NAD+ <=> Acetoacetate + NADH + H+ (R01361, EC 1.1.1.30). Catalysed by 3-hydroxybutyrate dehydrogenase: JTY93_14890.
  Succinate <=> Fumarate. Quinone + Succinate <=> Hydroquinone + Fumarate (R02164, EC 1.3.5.1). Catalysed by succinate dehydrogenase cytochrome b subunit: sdhC (JTY93_07970); succinate dehydrogenase membrane anchor subunit: sdhD (JTY93_07975).
  (R)-Malate <=> Pyruvate. (R)-Malate + NAD+ <=> Pyruvate + CO2 + NADH + H+ (R00215, EC 1.1.1.83). Catalysed by tartrate dehydrogenase/decarboxylase / D-malate dehydrogenase: JTY93_09735.
  Pyruvate => (S)-2-Acetolactate. (S)-2-Acetolactate + CO2 <=> 2 Pyruvate (R00226, EC 2.2.1.6). Catalysed by acetolactate synthase I/III small subunit: ilvN (JTY93_03850).
  Crotonoyl-CoA => Butanoyl-CoA. Butanoyl-CoA + NAD+ <=> Crotonoyl-CoA + NADH + H+ (R01171, EC 1.3.1.44). Catalysed by enoyl-[acyl-carrier protein] reductase / trans-2-enoyl-CoA reductase (NAD+): JTY93_17925.
  Crotonoyl-CoA <=> (S)-3-Hydroxybutanoyl-CoA. (S)-3-Hydroxybutanoyl-CoA <=> Crotonoyl-CoA + H2O (R03026, EC 4.2.1.17). Catalysed by 3-hydroxyacyl-CoA dehydrogenase / enoyl-CoA hydratase / 3-hydroxybutyryl-CoA epimerase / enoyl-CoA isomerase: fadB (JTY93_18150).
  (S)-3-Hydroxybutanoyl-CoA <=> Acetoacetyl-CoA. (S)-3-Hydroxybutanoyl-CoA + NAD+ <=> Acetoacetyl-CoA + NADH + H+ (R01975, EC 1.1.1.35). Catalysed by 3-hydroxyacyl-CoA dehydrogenase / enoyl-CoA hydratase / 3-hydroxybutyryl-CoA epimerase / enoyl-CoA isomerase: fadB.
  (S)-3-Hydroxybutanoyl-CoA <=> (R)-3-Hydroxybutanoyl-CoA (R03276, EC 5.1.2.3). Catalysed by 3-hydroxyacyl-CoA dehydrogenase / enoyl-CoA hydratase / 3-hydroxybutyryl-CoA epimerase / enoyl-CoA isomerase: fadB.
  (R)-3-Hydroxybutanoyl-CoA <=> Crotonoyl-CoA. (R)-3-Hydroxybutanoyl-CoA <=> Crotonoyl-CoA + H2O (R03027, EC 4.2.1.55). Catalysed by 3-hydroxybutyryl-CoA dehydratase: JTY93_19985.
  (R)-3-Hydroxybutanoyl-CoA <=> Poly-beta-hydroxybutyrate. n (R)-3-Hydroxybutanoyl-CoA <=> Poly-beta-hydroxybutyrate + n CoA (R04254, EC 2.3.1.304). Catalysed by poly[(R)-3-hydroxyalkanoate] polymerase subunit PhaC: phaC (JTY93_01785), phaC (JTY93_01795).

The pathway described above: Butanoate metabolism - Pseudomonas hygromyciniae
KEGG pathway phyg00650
Class: Metabolism > Carbohydrate metabolism
